Organism: Beta vulgaris
Source: MapMan bin assignment (PLAZA 5.0)

Genes assigned to this bin (4):
EL10Ac5g10624, EL10Ac4g07645, EL10Ac5g10642, EL10Ac3g05657

MapMan bin: Cytoskeleton organisation > microfilament network > actin polymerisation > fimbrin actin-crosslinking factor
Identifier: 20.2.2.4
Parent bin: Cytoskeleton organisation > microfilament network > actin polymerisation
